Organism: Ralstonia pseudosolanacearum GMI1000. Proteins placed by automatic annotation (unreviewed entries).

Member: lipid IVA 3-deoxy-D-manno-octulosonic acid transferase (EC 2.4.99.12). Genes: kdtA (RSc0693, Q8Y1J7)
  lipid IVA (E. coli) + CMP-3-deoxy-beta-D-manno-octulosonate = alpha-Kdo-(2->6)-lipid IVA (E. coli) + CMP + H(+) [RHEA:28066]

Pathway: LPS core biosynthesis (bacterial outer membrane biogenesis) in Ralstonia pseudosolanacearum GMI1000.
